Toluene degradation - Auritidibacter ignavus
KEGG pathway aig00623
Organism: Auritidibacter ignavus (Prokaryotes > Bacteria > Actinomycetota > Auritidibacter)
Genes are placed on KEGG's reference pathway by orthology. The organism may not use every step.
Only part of this genome's gene assignments is listed here.
Class: Metabolism > Xenobiotics biodegradation and metabolism

## Reactions
- 3-Cresol => 2,3-Dihydroxytoluene. 3-Cresol + Oxygen + NADPH + H+ <=> 2,3-Dihydroxytoluene + NADP+ + H2O (R03566, EC 1.14.13.7). Catalysed by phenol 2-monooxygenase (NADPH): QDX25_10270.
